Pentose phosphate pathway in Methyloceanibacter methanicus

Class: Carbohydrate degradation. Proteins placed by automatic annotation (unreviewed entries).

Sub-pathway: D-ribose 5-phosphate from D-ribulose 5-phosphate (non-oxidative stage)
Step 1 of 1: ribose-5-phosphate isomerase (EC 5.3.1.6). Genes: rpiA (AUC68_08605, A0A1E3VY77)
  aldehydo-D-ribose 5-phosphate = D-ribulose 5-phosphate [RHEA:14657]

Sub-pathway: D-glyceraldehyde 3-phosphate and beta-D-fructose 6-phosphate from D-ribose 5-phosphate and D-xylulose 5-phosphate (non-oxidative stage)
Step 2 of 3: transaldolase (EC 2.2.1.2). Genes: tal (AUC68_10830, A0A1E3VWT7)
  D-sedoheptulose 7-phosphate + D-glyceraldehyde 3-phosphate = D-erythrose 4-phosphate + beta-D-fructose 6-phosphate [RHEA:17053]

Sub-pathway: D-ribulose 5-phosphate from D-glucose 6-phosphate (oxidative stage)
Step 1 of 3: glucose-6-phosphate dehydrogenase (NADP(+)) (EC 1.1.1.49); glucose-6-phosphate dehydrogenase [NAD(P)(+)] (EC 1.1.1.363). Genes: zwf (AUC68_10840, A0A1E3VWV2)
  D-glucose 6-phosphate + NADP(+) = 6-phospho-D-glucono-1,5-lactone + NADPH + H(+) [RHEA:15841]
Step 2 of 3: 6-phosphogluconolactonase (EC 3.1.1.31). Genes: pgl (AUC68_10810, A0A1E3VWT0)
  6-phospho-D-glucono-1,5-lactone + H2O = 6-phospho-D-gluconate + H(+) [RHEA:12556]

Not placed at a step:
Other members. Genes: AUC68_10845 (A0A1E3VWU0)
